Nitrate reduction (assimilation) in Candidatus Ruthia magnifica str. Cm (Calyptogena magnifica)

Class: Nitrogen metabolism. Proteins placed by automatic annotation (unreviewed entries).

Other members. Genes: Rmag_0688 (A1AWX1)
